Organism: Malus domestica
Source: MapMan bin assignment (PLAZA 5.0)

Genes assigned to this bin (2):
- MD03G1187000
- MD11G1202000

MapMan bin: Protein biosynthesis > organelle machinery > plastidial ribosome > small ribosomal subunit proteome > component psRPS10
Identifier: 17.7.2.2.10
Parent bin: Protein biosynthesis > organelle machinery > plastidial ribosome > small ribosomal subunit proteome
